Aeromonas_bestiarum_S6_bc6__testmultiplegenomes_RAST_fbamodel_SEED_model (TheMEMOLab/SalmonMicrobialGenomeAtlas_SMGA): Phenylalanine, tyrosine and tryptophan biosynthesis
Organism: Aeromonas bestiarum
19 reactions and 19 genes.
The model file names no subsystems; reactions are grouped by the subsystem or pathway that their identifiers have in BiGG, VMH, KEGG or MetaCyc, so a group may be only a fragment of its pathway.

1. ATP:shikimate 3-phosphotransferase, EC 2.7.1.71
   ATP + Shikimate => ADP + H+ + 3-phosphoshikimate  (cytosol_0)
   Genes: Aeromonas_bestiarum_S6_bc6__testmultiplegenomes.RAST.CDS.2490

2. Phosphoenolpyruvate 3 phosphoshikimate 5 O 1 carboxyvinyl transferase, EC 2.5.1.19
   Phosphoenolpyruvate + 3-phosphoshikimate <=> Phosphate + 5-O--1-Carboxyvinyl-3-phosphoshikimate  (cytosol_0)
   Genes: Aeromonas_bestiarum_S6_bc6__testmultiplegenomes.RAST.CDS.1983 or Aeromonas_bestiarum_S6_bc6__testmultiplegenomes.RAST.CDS.973

3. 5 O 1 Carboxyvinyl 3 phosphoshikimate phosphate lyase chorismate forming, EC 4.2.3.5
   5-O--1-Carboxyvinyl-3-phosphoshikimate => Phosphate + Chorismate  (cytosol_0)
   Genes: Aeromonas_bestiarum_S6_bc6__testmultiplegenomes.RAST.CDS.1167

4. Chorismate pyruvate-lyase (amino-accepting), EC 4.1.3.27
   L-Glutamine + Chorismate => Pyruvate + L-Glutamate + H+ + Anthranilate  (cytosol_0)
   Genes: Aeromonas_bestiarum_S6_bc6__testmultiplegenomes.RAST.CDS.500 and Aeromonas_bestiarum_S6_bc6__testmultiplegenomes.RAST.CDS.501

5. N 5 Phospho D ribosylanthranilate pyrophosphate phosphoribosyl transferase, EC 2.4.2.18
   Anthranilate + PRPP => PPi + H+ + N-5-phosphoribosyl-anthranilate  (cytosol_0)
   Genes: Aeromonas_bestiarum_S6_bc6__testmultiplegenomes.RAST.CDS.499

6. N-(5-Phospho-beta-D-ribosyl)anthranilate ketol-isomerase, EC 5.3.1.24
   N-5-phosphoribosyl-anthranilate <=> 1-(2-carboxyphenylamino)-1-deoxyribulose 5-phosphate  (cytosol_0)
   Genes: Aeromonas_bestiarum_S6_bc6__testmultiplegenomes.RAST.CDS.498

7. 1 2 Carboxyphenylamino 1 deoxy D ribulose 5 phosphate carboxy lyasecyclizing, EC 4.1.1.48
   H+ + 1-(2-carboxyphenylamino)-1-deoxyribulose 5-phosphate => H2O + CO2 + Indoleglycerol phosphate  (cytosol_0)
   Genes: Aeromonas_bestiarum_S6_bc6__testmultiplegenomes.RAST.CDS.498

8. 1S 2R 1 C indol 3 ylglycerol 3 phosphate D glyceraldehyde 3 phosphate lyase, EC 4.1.2.8, 4.2.1.20
   Indoleglycerol phosphate <=> Glyceraldehyde3-phosphate + indol  (cytosol_0)
   Genes: Aeromonas_bestiarum_S6_bc6__testmultiplegenomes.RAST.CDS.497 and Aeromonas_bestiarum_S6_bc6__testmultiplegenomes.RAST.CDS.496

9. L serine hydro lyase adding indole L tryptophan forming, EC 4.2.1.122, 4.2.1.20
   L-Serine + indol => H2O + L-Tryptophan  (cytosol_0)
   Genes: Aeromonas_bestiarum_S6_bc6__testmultiplegenomes.RAST.CDS.497 and Aeromonas_bestiarum_S6_bc6__testmultiplegenomes.RAST.CDS.496

10. Chorismate pyruvatemutase, EC 5.4.99.5
   Chorismate => Prephenate  (cytosol_0)
   Genes: (Aeromonas_bestiarum_S6_bc6__testmultiplegenomes.RAST.CDS.1983 or Aeromonas_bestiarum_S6_bc6__testmultiplegenomes.RAST.CDS.33) or Aeromonas_bestiarum_S6_bc6__testmultiplegenomes.RAST.CDS.33

11. Prephenate:NAD+ oxidoreductase(decarboxylating), EC 1.3.1.12
   NAD + Prephenate => NADH + CO2 + p-hydroxyphenylpyruvate  (cytosol_0)
   Genes: Aeromonas_bestiarum_S6_bc6__testmultiplegenomes.RAST.CDS.1983 or Aeromonas_bestiarum_S6_bc6__testmultiplegenomes.RAST.CDS.973

12. Prephenate:NADP+ oxidoreductase(decarboxylating), EC 1.3.1.13
   NADP + Prephenate => NADPH + CO2 + p-hydroxyphenylpyruvate  (cytosol_0)
   Genes: Aeromonas_bestiarum_S6_bc6__testmultiplegenomes.RAST.CDS.1983

13. prephenate hydro lyase decarboxylating phenylpyruvate forming, EC 4.2.1.51, 4.2.1.91
   H+ + Prephenate => H2O + CO2 + Phenylpyruvate  (cytosol_0)
   Genes: (Aeromonas_bestiarum_S6_bc6__testmultiplegenomes.RAST.CDS.33 or Aeromonas_bestiarum_S6_bc6__testmultiplegenomes.RAST.CDS.1983) or Aeromonas_bestiarum_S6_bc6__testmultiplegenomes.RAST.CDS.33

14. chorismate pyruvate lyase amino accepting anthranilate forming, EC 4.1.3.27
   NH3 + Chorismate => H2O + Pyruvate + H+ + Anthranilate  (cytosol_0)
   Genes: Aeromonas_bestiarum_S6_bc6__testmultiplegenomes.RAST.CDS.500 and Aeromonas_bestiarum_S6_bc6__testmultiplegenomes.RAST.CDS.501

15. Shikimate NADP plus 3 oxidoreductase, EC 1.1.1.25, 1.1.1.282
   NADP + Shikimate <=> NADPH + H+ + 3-Dehydroshikimate  (cytosol_0)
   Genes: Aeromonas_bestiarum_S6_bc6__testmultiplegenomes.RAST.CDS.3830 or Aeromonas_bestiarum_S6_bc6__testmultiplegenomes.RAST.CDS.3831

16. Phosphoenolpyruvate D erythrose 4 phosphate C 1 carboxyvinyltransferase phosphate hydrolysing 2 carboxy 2 oxoethyl forming, EC 2.5.1.54, 4.1.2.15
   H2O + Phosphoenolpyruvate + D-Erythrose4-phosphate => Phosphate + DAHP  (cytosol_0)
   Genes: Aeromonas_bestiarum_S6_bc6__testmultiplegenomes.RAST.CDS.1984 or Aeromonas_bestiarum_S6_bc6__testmultiplegenomes.RAST.CDS.2237 or Aeromonas_bestiarum_S6_bc6__testmultiplegenomes.RAST.CDS.700 or Aeromonas_bestiarum_S6_bc6__testmultiplegenomes.RAST.CDS.974

17. 2 Dehydro 3 deoxy D arabino heptonate 7 phosphate phosphate lyase cyclyzing, EC 4.2.3.4
   DAHP => Phosphate + 5-Dehydroquinate  (cytosol_0)
   Genes: Aeromonas_bestiarum_S6_bc6__testmultiplegenomes.RAST.CDS.2489

18. 3-Dehydroquinate hydro-lyase, EC 4.2.1.10
   5-Dehydroquinate => H2O + 3-Dehydroshikimate  (cytosol_0)
   Genes: Aeromonas_bestiarum_S6_bc6__testmultiplegenomes.RAST.CDS.4620

19. L-arogenate:NAD+ oxidoreductase, EC 1.3.1.43, 1.3.1.79
   NAD + Pretyrosine => NADH + CO2 + L-Tyrosine  (cytosol_0)
   Genes: Aeromonas_bestiarum_S6_bc6__testmultiplegenomes.RAST.CDS.1983

Genes: Aeromonas_bestiarum_S6_bc6__testmultiplegenomes.RAST.CDS.497, Aeromonas_bestiarum_S6_bc6__testmultiplegenomes.RAST.CDS.496, Aeromonas_bestiarum_S6_bc6__testmultiplegenomes.RAST.CDS.2490, Aeromonas_bestiarum_S6_bc6__testmultiplegenomes.RAST.CDS.1983, Aeromonas_bestiarum_S6_bc6__testmultiplegenomes.RAST.CDS.973, Aeromonas_bestiarum_S6_bc6__testmultiplegenomes.RAST.CDS.2489, Aeromonas_bestiarum_S6_bc6__testmultiplegenomes.RAST.CDS.500, Aeromonas_bestiarum_S6_bc6__testmultiplegenomes.RAST.CDS.501, Aeromonas_bestiarum_S6_bc6__testmultiplegenomes.RAST.CDS.33, Aeromonas_bestiarum_S6_bc6__testmultiplegenomes.RAST.CDS.3830, Aeromonas_bestiarum_S6_bc6__testmultiplegenomes.RAST.CDS.3831, Aeromonas_bestiarum_S6_bc6__testmultiplegenomes.RAST.CDS.1167, Aeromonas_bestiarum_S6_bc6__testmultiplegenomes.RAST.CDS.498, Aeromonas_bestiarum_S6_bc6__testmultiplegenomes.RAST.CDS.499, Aeromonas_bestiarum_S6_bc6__testmultiplegenomes.RAST.CDS.4620, Aeromonas_bestiarum_S6_bc6__testmultiplegenomes.RAST.CDS.1984, Aeromonas_bestiarum_S6_bc6__testmultiplegenomes.RAST.CDS.2237, Aeromonas_bestiarum_S6_bc6__testmultiplegenomes.RAST.CDS.700, Aeromonas_bestiarum_S6_bc6__testmultiplegenomes.RAST.CDS.974